MECP2
Organism: Homo sapiens
Evidence: text mining, prediction, high-throughput screens or automatic expansion of pathway diagrams; not curated as such by hand
Identifier: P51608
Protein name: Methyl-CpG-binding protein 2

Text-mined or predicted regulation:
BDNF (Neurotrophic factor BDNF precursor form) acts on MECP2 [REACH, Sparser; PMID 23770587, 34183865]
AMPH (Amphiphysin) acts on MECP2 [REACH; PMID 21956448]
AURKB (Aurora kinase B) acts on MECP2 [REACH, Reactome, Sparser; PMID 25420914]
CALM1 (Calmodulin-1) acts on MECP2 [REACH; PMID 32944000]
CALM2 (Calmodulin-2) acts on MECP2 [REACH; PMID 32944000]
CALM3 (Calmodulin-3) acts on MECP2 [REACH; PMID 32944000]
CAMK2G (Calcium/calmodulin-dependent protein kinase type II subunit gamma) acts on MECP2 [REACH; PMID 25568644]
CAMK4 (Calcium/calmodulin-dependent protein kinase type IV) acts on MECP2 [REACH; PMID 25568644]
CDK2 (Cyclin-dependent kinase 2) acts on MECP2 [NetworKIN; PMID 17570479]
DUOX1 (Dual oxidase 1) acts on MECP2 [Sparser; PMID 23770587]
MAPK14 (Mitogen-activated protein kinase 14) acts on MECP2 [NetworKIN; PMID 17570479]
TUBA1A (Tubulin alpha-1A chain) acts on MECP2 [Sparser; PMID 27334043]
Signalling regulators without a cited paper, each acts on MECP2: PRKACA [Reactome]
PITX2 (Pituitary homeobox 2) induces transcription of MECP2 [ExTRI; PMID 1281517, 19639498, 21445270]
TFCP2 (Alpha-globin transcription factor CP2) induces transcription of MECP2 [ExTRI; PMID 11865062, 15549394, 19000991]
ESR1 (Estrogen receptor) induces transcription of MECP2 [ExTRI, HTRIdb, PAZAR, DoRothEA confidence D; PMID 21281495, 18414489]
MBD2 (Methyl-CpG-binding domain protein 2) induces transcription of MECP2 [ExTRI; PMID 11865062, 20886097]
EGR2 (E3 SUMO-protein ligase EGR2) induces transcription of MECP2 [ExTRI; PMID 19000991]
HOXB13 (Homeobox protein Hox-B13) induces transcription of MECP2 [ExTRI; PMID 24390282]
SP1 (Transcription factor Sp1) induces transcription of MECP2 [GEREDB; PMID 9160753]
Transcription factors without a cited paper, each regulates transcription of MECP2: CEBPA, CTCF, E2F1, EGR1, FOS, FOXA1, GATA2, GATA3, HNF4A, MITF, SPI1, STAT1, TAL1, TFAP2C [PAZAR, DoRothEA confidence D]; PBX2, RARA, SMAD1, THAP1 [ReMap, DoRothEA confidence D]; ZNF740 [ARACNe-GTEx, ReMap, DoRothEA confidence C]
Phosphorylation at Ser80 by CDK2 [KEA; PMID 17570479]; MAPK14 [KEA; PMID 17570479]
Phosphorylation at Ser86 by BDNF [REACH, Sparser; PMID 23770587]; DUOX1 [Sparser; PMID 23770587]
Phosphorylation at Ser274 by BDNF [REACH, Sparser; PMID 23770587]; DUOX1 [Sparser; PMID 23770587]
Phosphorylation at Thr308 by PRKACA [Reactome]
Phosphorylation at Ser423 by AURKB [REACH, Reactome, Sparser; PMID 25420914]; AMPH [REACH; PMID 21956448]; MECP2 [REACH; PMID 25568644]; CAMK2G [REACH; PMID 25568644]; CAMK4 [REACH; PMID 25568644]; CALM3 [REACH; PMID 32944000]; CALM2 [REACH; PMID 32944000]; CALM1 [REACH; PMID 32944000]; TUBA1A [Sparser; PMID 27334043]; BDNF [Sparser; PMID 34183865]